Tricarboxylic acid cycle in Methylobacterium tarhaniae

Class: Carbohydrate metabolism. Proteins placed by automatic annotation (unreviewed entries).

Sub-pathway: succinate from succinyl-CoA (ligase route)
Step 1 of 1: succinate--CoA ligase (ADP-forming) (EC 6.2.1.5); succinate--CoA ligase (GDP-forming) (EC 6.2.1.4). Genes: sucD (VQ03_26670, A0A0J6S9H6), sucD (VQ03_20880, A0A0J6SRI4)
  succinate + ATP + CoA = succinyl-CoA + ADP + phosphate [RHEA:17661]
  GTP + succinate + CoA = succinyl-CoA + GDP + phosphate [RHEA:22120]
Step 1 of 1: succinate--CoA ligase (ADP-forming) (EC 6.2.1.5); succinate--CoA ligase (GDP-forming) (EC 6.2.1.4); malate--CoA ligase (EC 6.2.1.9). Genes: sucC (VQ03_20885, A0A0J6SM61), sucC (VQ03_26675, A0A0J6UZH5)
  succinate + ATP + CoA = succinyl-CoA + ADP + phosphate [RHEA:17661]
  GTP + succinate + CoA = succinyl-CoA + GDP + phosphate [RHEA:22120]
  (S)-malate + ATP + CoA = (S)-malyl-CoA + ADP + phosphate [RHEA:26193]

Sub-pathway: fumarate from succinate (eukaryal route)
Step 1 of 1: succinate dehydrogenase (EC 1.3.5.1). Genes: VQ03_16285 (A0A0J6SZ15), VQ03_16275 (A0A0J6SZB6)
  a quinone + succinate = fumarate + a quinol [RHEA:40523]

Sub-pathway: (S)-malate from fumarate
Step 1 of 1: fumarate hydratase (EC 4.2.1.2). Genes: fumC (VQ03_18305, A0A0J6SS05)
  (S)-malate = fumarate + H2O [RHEA:12460]

Sub-pathway: oxaloacetate from (S)-malate (quinone route)
Step 1 of 1: malate dehydrogenase (quinone) (EC 1.1.5.4). Genes: mqo (VQ03_29540, A0A0J6USI6)
  (S)-malate + a quinone = a quinol + oxaloacetate [RHEA:46012]

Sub-pathway: isocitrate from oxaloacetate
Step 1 of 2: citrate synthase (unknown stereospecificity) (EC 2.3.3.16); citrate (Si)-synthase (EC 2.3.3.1). Genes: gltA (VQ03_21780, A0A0J6V8V3)
  oxaloacetate + acetyl-CoA + H2O = citrate + CoA + H(+) [RHEA:16845]
Step 2 of 2: aconitate hydratase (EC 4.2.1.3); 2-methylisocitrate dehydratase (EC 4.2.1.99). Genes: VQ03_06540 (A0A0J6VWP7)
  citrate = D-threo-isocitrate [RHEA:10336]
  (2S,3R)-3-hydroxybutane-1,2,3-tricarboxylate = 2-methyl-cis-aconitate + H2O [RHEA:17941]

Not placed at a step:
Other members. Genes: VQ03_16270 (A0A0J6VIN9)
